Organism: Psychrobacter arcticus 273-4, genome GCF_000012305.1 (Gammaproteobacteria); 4 of 4 orthologous groups of one pathway present.

- SerA, Phosphoglycerate dehydrogenase (COG0111; EC 1.1.1.95): PSYC_RS01410 (WP_041757862.1, 377 aa), PSYC_RS01910 (WP_011279676.1, 408 aa)
  (2R)-3-phosphoglycerate + NAD(+) = 3-phosphooxypyruvate + NADH + H(+)
- SerC, Phosphoserine aminotransferase (COG1932; EC 2.6.1.52): PSYC_RS05415 (WP_011280311.1, 373 aa)
  (1) O-phospho-L-serine + 2-oxoglutarate = 3-phosphooxypyruvate + L-glutamate. (2) 4-(phosphooxy)-L-threonine + 2-oxoglutarate = (R)-3-hydroxy-2-oxo-4-phosphooxybutanoate + L-glutamate
- SerB, Phosphoserine phosphatase (COG0560; EC 3.1.3.3): PSYC_RS04265 (WP_011280098.1, 238 aa), PSYC_RS09610 (WP_011281115.1, 400 aa)
  (1) O-phospho-L-serine + H2O = L-serine + phosphate. (2) O-phospho-D-serine + H2O = D-serine + phosphate
- GlyA, Glycine/serine hydroxymethyltransferase (COG0112; EC 2.1.2.1): PSYC_RS01505 (WP_011279598.1, 418 aa)
  (6R)-5,10-methylene-5,6,7,8-tetrahydrofolate + glycine + H2O = (6S)-5,6,7,8-tetrahydrofolate + L-serine

Pathway or system: Serine biosynthesis.
